Organism: Daucus carota
Source: MapMan bin assignment (PLAZA 5.0)

Genes assigned to this bin (1):
- DCAR_010217

MapMan bin: Protein translocation > nucleus > nucleocytoplasmic transport > nuclear pore complex (NPC) > transmembrane ring > nucleoporin (NDC1)
Identifier: 23.5.1.1.4.2
Parent bin: Protein translocation > nucleus > nucleocytoplasmic transport > nuclear pore complex (NPC) > transmembrane ring
